L-asparagine biosynthesis I

Organism: Carica papaya
Source: PapayaCyc enzyme list, placed on PMN pathways by enzyme name (computationally predicted pathway/genome database)

Identifier: ASPARAGINE-BIOSYNTHESIS
Pathway class: L-asparagine Biosynthesis
Part of: superpathway of L-asparagine biosynthesis
Linked pathways: L-aspartate -> L-aspartate biosynthesis
Evidence in the reference record: experimental

Summary (from the reference record of this pathway):
In addition to be a building block for protein synthesis, asparagine, along with glutamate, glutamine, and aspartate are used to transport nitrogen through out the plant, and they represent 70% total free amino acids in Arabidopsis. Nitrogen is first assimilated from the soil into glutamine and glutamate via glutamine synthetase and glutamate synthase, and later into aspartate and asparagine via aspartate aminotransferase and asparagine synthetase. There are six genes in Arabidopsis that encode aspartate aminotransferase, two for the cytosolic isoform (ASP2 and ASP4), two (ASP5 and AtAAT) for the chloroplast, one (ASP1) for mitochondrial, and one (ASP3) for peroxisomal. ASP2 encodes the major cytosolic isoform. It is responsible for synthesizing the bulk of aspartate in the light, which supplies the precursor for asparagine synthesis in the dark[PMID 12068109]. The chloroplast, mitochondrial and peroxisomal isoforms, along with malate dehydrogenase, are predicted to be involved in shuttling reducing powers (NADH) between subcellular compartments via the malate-aspartate shuttle[PMID 16623902]. There are three genes in Arabidopsis encoding asparagine synthetase. ASN1 and ASN2 are the predominantly expressed genes, and they are mainly detected in the shoots. ASN1 is indicated to be involved in asparagine synthesis in the dark, for nitrogen storage and transport. ASN2 is predicted to be involved in asparagine synthesis in the light, for protein biosynthesis, or for ammonia detoxification under ammonia rich conditions[PMID 9881155].

Steps:
1. ATP + L-aspartate + L-glutamine + H2O => AMP + diphosphate + L-asparagine + L-glutamate + H+ (EC 6.3.5.4; ASNSYNB-RXN)
   enzyme: L-aspartate:L-glutamine amido-ligase (AMP-forming), encoded by EVM.TU.SUPERCONTIG_2307.1, EVM.TU.SUPERCONTIG_1.134, EVM.TU.SUPERCONTIG_1369.3, EVM.TU.SUPERCONTIG_2.434

Genes (4): EVM.TU.SUPERCONTIG_2307.1, EVM.TU.SUPERCONTIG_1.134, EVM.TU.SUPERCONTIG_1369.3, EVM.TU.SUPERCONTIG_2.434
